Organism: Variovorax guangxiensis. Proteins placed by automatic annotation (unreviewed entries).

Sub-pathway: glycolate from 2-phosphoglycolate
Step 1 of 1: phosphoglycolate phosphatase (EC 3.1.3.18). Genes: EAH82_18315 (A0A502DFM1), GGD71_003720 (A0A840G222)
  2-phosphoglycolate + H2O = glycolate + phosphate [RHEA:14369]

Pathway: glycolate biosynthesis (organic acid metabolism) in Variovorax guangxiensis.
